Organism: Nocardiopsis flavescens. Proteins placed by automatic annotation (unreviewed entries).

Sub-pathway: 2,5-dioxopentanoate from D-glucarate
Step 2 of 2: 5-dehydro-4-deoxyglucarate dehydratase (EC 4.2.1.41). Genes: SAMN05421803_105222 (A0A1M6IM63)
  5-dehydro-4-deoxy-D-glucarate + H(+) = 2,5-dioxopentanoate + CO2 + H2O [RHEA:24608]

Pathway: D-glucarate degradation (carbohydrate acid metabolism) in Nocardiopsis flavescens.
